A KEGG organism pathway
Organism: Cellulosilyticum sp. WCF-2 (Prokaryotes > Bacteria > Clostridia > Cellulosilyticum)
Projected from a reference pathway through KEGG orthologs, so not all of it need apply to this organism.

Reaction sequence 1
(1) 5-Phospho-alpha-D-ribose 1-diphosphate + L-Glutamine => 5-Phosphoribosylamine. 5-Phosphoribosylamine + Diphosphate + L-Glutamate <=> L-Glutamine + 5-Phospho-alpha-D-ribose 1-diphosphate + H2O (R01072, EC 2.4.2.14). Catalysed by amidophosphoribosyltransferase: EKH84_10395, EKH84_09940.
(2) 5-Phosphoribosylamine => 5'-Phosphoribosylglycinamide. ATP + 5-Phosphoribosylamine + Glycine <=> ADP + Orthophosphate + 5'-Phosphoribosylglycinamide (R04144, EC 6.3.4.13). Catalysed by phosphoribosylamine---glycine ligase: purD (EKH84_09955).
(3) 5'-Phosphoribosylglycinamide => 5'-Phosphoribosyl-N-formylglycinamide. 10-Formyltetrahydrofolate + 5'-Phosphoribosylglycinamide <=> Tetrahydrofolate + 5'-Phosphoribosyl-N-formylglycinamide (R04325, EC 2.1.2.2). Catalysed by phosphoribosylglycinamide formyltransferase 1: EKH84_09950.
(4) 5'-Phosphoribosyl-N-formylglycinamide => 2-(Formamido)-N1-(5'-phosphoribosyl)acetamidine. ATP + 5'-Phosphoribosyl-N-formylglycinamide + L-Glutamine + H2O <=> ADP + Orthophosphate + 2-(Formamido)-N1-(5'-phosphoribosyl)acetamidine + L-Glutamate (R04463, EC 6.3.5.3). Catalysed by phosphoribosylformylglycinamidine synthase: EKH84_09925.
(5) 2-(Formamido)-N1-(5'-phosphoribosyl)acetamidine => Aminoimidazole ribotide. ATP + 2-(Formamido)-N1-(5'-phosphoribosyl)acetamidine <=> ADP + Orthophosphate + Aminoimidazole ribotide (R04208, EC 6.3.3.1). Catalysed by phosphoribosylformylglycinamidine cyclo-ligase: EKH84_09945.
(6) Aminoimidazole ribotide => 5-Carboxyamino-1-(5-phospho-D-ribosyl)imidazole. ATP + Aminoimidazole ribotide + HCO3- <=> ADP + Orthophosphate + 5-Carboxyamino-1-(5-phospho-D-ribosyl)imidazole (R07404, EC 6.3.4.18). Catalysed by 5-(carboxyamino)imidazole ribonucleotide synthase: EKH84_21010.
(7) 5-Carboxyamino-1-(5-phospho-D-ribosyl)imidazole <=> 1-(5-Phospho-D-ribosyl)-5-amino-4-imidazolecarboxylate (R07405, EC 5.4.99.18). Catalysed by 5-(carboxyamino)imidazole ribonucleotide mutase: purE (EKH84_01110), purE (EKH84_09930).
(8) 1-(5-Phospho-D-ribosyl)-5-amino-4-imidazolecarboxylate <=> 1-(5'-Phosphoribosyl)-5-amino-4-(N-succinocarboxamide)-imidazole. ATP + 1-(5-Phospho-D-ribosyl)-5-amino-4-imidazolecarboxylate + L-Aspartate <=> ADP + Orthophosphate + 1-(5'-Phosphoribosyl)-5-amino-4-(N-succinocarboxamide)-imidazole (R04591, EC 6.3.2.6). Catalysed by phosphoribosylaminoimidazole-succinocarboxamide synthase: EKH84_09935.
(9) 1-(5'-Phosphoribosyl)-5-amino-4-(N-succinocarboxamide)-imidazole <=> 1-(5'-Phosphoribosyl)-5-amino-4-imidazolecarboxamide. 1-(5'-Phosphoribosyl)-5-amino-4-(N-succinocarboxamide)-imidazole <=> Fumarate + 1-(5'-Phosphoribosyl)-5-amino-4-imidazolecarboxamide (R04559, EC 4.3.2.2). Catalysed by adenylosuccinate lyase: EKH84_14940.
(10) 1-(5'-Phosphoribosyl)-5-amino-4-imidazolecarboxamide => 1-(5'-Phosphoribosyl)-5-formamido-4-imidazolecarboxamide. 10-Formyltetrahydrofolate + 1-(5'-Phosphoribosyl)-5-amino-4-imidazolecarboxamide <=> Tetrahydrofolate + 1-(5'-Phosphoribosyl)-5-formamido-4-imidazolecarboxamide (R04560, EC 2.1.2.3). Catalysed by phosphoribosylaminoimidazolecarboxamide formyltransferase / IMP cyclohydrolase: EKH84_18945.
(11) 1-(5'-Phosphoribosyl)-5-formamido-4-imidazolecarboxamide <=> IMP. IMP + H2O <=> 1-(5'-Phosphoribosyl)-5-formamido-4-imidazolecarboxamide (R01127, EC 3.5.4.10). Catalysed by phosphoribosylaminoimidazolecarboxamide formyltransferase / IMP cyclohydrolase: EKH84_18945; IMP cyclohydrolase: EKH84_18950.

Reaction sequence 2
(1) IMP => Xanthosine 5'-phosphate. IMP + NAD+ + H2O <=> Xanthosine 5'-phosphate + NADH + H+ (R01130, EC 1.1.1.205). Catalysed by IMP dehydrogenase: guaB (EKH84_19775), EKH84_02695.
(2) Xanthosine 5'-phosphate => GMP. ATP + Xanthosine 5'-phosphate + Ammonia <=> AMP + Diphosphate + GMP (R01230, EC 6.3.5.2). Catalysed by GMP synthase (glutamine-hydrolysing): guaA (EKH84_19770). Alternatively: ATP + Xanthosine 5'-phosphate + L-Glutamine + H2O <=> AMP + Diphosphate + GMP + L-Glutamate (R01231, EC 6.3.5.2). Catalysed by GMP synthase (glutamine-hydrolysing): guaA.
(3) GMP <=> GDP. ATP + GMP <=> ADP + GDP (R00332, EC 2.7.4.8). Catalysed by guanylate kinase: EKH84_11315.
(4) GDP <=> GTP. ATP + GDP <=> ADP + GTP (R00330, EC 2.7.4.6). Catalysed by nucleoside-diphosphate kinase: EKH84_05455.

Reaction sequence 3
(1) IMP => N6-(1,2-Dicarboxyethyl)-AMP. GTP + IMP + L-Aspartate <=> GDP + Orthophosphate + N6-(1,2-Dicarboxyethyl)-AMP (R01135, EC 6.3.4.4). Catalysed by adenylosuccinate synthase: EKH84_08175.
(2) N6-(1,2-Dicarboxyethyl)-AMP => AMP. N6-(1,2-Dicarboxyethyl)-AMP <=> Fumarate + AMP (R01083, EC 4.3.2.2). Catalysed by adenylosuccinate lyase: EKH84_14940.
(3) AMP <=> ADP. ATP + AMP <=> 2 ADP (R00127, EC 2.7.4.3). Catalysed by adenylate kinase: EKH84_21190.
(4) ADP <=> ATP. ATP + NDP <=> ADP + Nucleoside triphosphate (R00331, EC 2.7.4.6). Catalysed by nucleoside-diphosphate kinase: EKH84_05455.

Reaction sequence 4
(1) ADP => dADP. dADP + Thioredoxin disulfide + H2O <=> Thioredoxin + ADP (R02017, EC 1.17.4.1). Catalysed by ribonucleoside-diphosphate reductase alpha chain: EKH84_18640; ribonucleoside-diphosphate reductase beta chain: EKH84_18635.
(2) dADP <=> dATP. ATP + dADP <=> ADP + dATP (R01137, EC 2.7.4.6). Catalysed by nucleoside-diphosphate kinase: EKH84_05455.
(3) New starting compound: GDP => dGDP. dGDP + Thioredoxin disulfide + H2O <=> GDP + Thioredoxin (R02019, EC 1.17.4.1). Catalysed by ribonucleoside-diphosphate reductase alpha chain: EKH84_18640; ribonucleoside-diphosphate reductase beta chain: EKH84_18635.
(4) dGDP <=> dGTP. ATP + dGDP <=> ADP + dGTP (R01857, EC 2.7.4.6). Catalysed by nucleoside-diphosphate kinase: EKH84_05455.
(5) New starting compound: CDP => dCDP. dCDP + Thioredoxin disulfide + H2O <=> Thioredoxin + CDP (R02024, EC 1.17.4.1). Catalysed by ribonucleoside-diphosphate reductase alpha chain: EKH84_18640; ribonucleoside-diphosphate reductase beta chain: EKH84_18635.
(6) dCDP => dCTP. ATP + dCDP <=> ADP + dCTP (R02326, EC 2.7.4.6). Catalysed by nucleoside-diphosphate kinase: EKH84_05455.
(7) New starting compound: UDP => dUDP. dUDP + Thioredoxin disulfide + H2O <=> Thioredoxin + UDP (R02018, EC 1.17.4.1). Catalysed by ribonucleoside-diphosphate reductase alpha chain: EKH84_18640; ribonucleoside-diphosphate reductase beta chain: EKH84_18635.
(8) dUDP => dUTP. ATP + dUDP <=> ADP + dUTP (R02331, EC 2.7.4.6). Catalysed by nucleoside-diphosphate kinase: EKH84_05455.

Reaction sequence 5 (genes listed for only part of it)
(1) AMP => IMP. Reaction R00181. No gene is listed for this step.
(2) IMP => Inosine. IMP + H2O <=> Inosine + Orthophosphate (R01126, EC 3.1.3.5). Catalysed by 5'-nucleotidase: EKH84_06520.
(3) From the substrate of step 1: AMP => Adenosine. AMP + H2O <=> Adenosine + Orthophosphate (R00183, EC 3.1.3.5). Catalysed by 5'-nucleotidase: EKH84_06520.
(4) Adenosine => Inosine. Adenosine + H2O <=> Inosine + Ammonia (R01560, EC 3.5.4.4). Catalysed by adenosine deaminase: add (EKH84_05060); purine-nucleoside/S-methyl-5'-thioadenosine phosphorylase / adenosine deaminase: pgeF (EKH84_14140).
(5) Inosine <=> Hypoxanthine. Inosine + Orthophosphate <=> Hypoxanthine + alpha-D-Ribose 1-phosphate (R01863, EC 2.4.2.1). Catalysed by purine-nucleoside phosphorylase: deoD (EKH84_09755); purine-nucleoside/S-methyl-5'-thioadenosine phosphorylase / adenosine deaminase: pgeF; purine/pyrimidine-nucleoside phosphorylase: EKH84_08700.
(6) Hypoxanthine => Xanthine. Reaction R01768 or R01769. No gene is listed for this step.
(7) Xanthine => Urate. Reaction R02103 or R02107. No gene is listed for this step.

Reaction sequence 6 (genes listed for only part of it)
(1) GMP => Guanosine. GMP + H2O <=> Guanosine + Orthophosphate (R01227, EC 3.1.3.5). Catalysed by 5'-nucleotidase: EKH84_06520.
(2) Guanosine <=> Guanine. Guanosine + Orthophosphate <=> Guanine + alpha-D-Ribose 1-phosphate (R02147, EC 2.4.2.1). Catalysed by purine-nucleoside phosphorylase: deoD; purine-nucleoside/S-methyl-5'-thioadenosine phosphorylase / adenosine deaminase: pgeF; purine/pyrimidine-nucleoside phosphorylase: EKH84_08700.
(3) Guanine => Xanthine. Reaction R01676. No gene is listed for this step.
(4) Xanthine => Urate. Reaction R02103 or R02107. No gene is listed for this step.

Further reactions
D-Ribose 5-phosphate => 5-Phospho-alpha-D-ribose 1-diphosphate. ATP + D-Ribose 5-phosphate <=> AMP + 5-Phospho-alpha-D-ribose 1-diphosphate (R01049, EC 2.7.6.1). Catalysed by ribose-phosphate pyrophosphokinase: EKH84_10255, EKH84_08250.
1-(5'-Phosphoribosyl)-5-amino-4-imidazolecarboxamide <=> 5-Amino-4-imidazolecarboxyamide. 1-(5'-Phosphoribosyl)-5-amino-4-imidazolecarboxamide + Diphosphate <=> 5-Amino-4-imidazolecarboxyamide + 5-Phospho-alpha-D-ribose 1-diphosphate (R04378, EC 2.4.2.7). Catalysed by adenine phosphoribosyltransferase: EKH84_15355.
Adenine => Hypoxanthine. Adenine + H2O <=> Hypoxanthine + Ammonia (R01244, EC 3.5.4.2). Catalysed by adenine deaminase: ade (EKH84_11485).
Hypoxanthine => IMP. IMP + Diphosphate <=> Hypoxanthine + 5-Phospho-alpha-D-ribose 1-diphosphate (R01132, EC 2.4.2.8). Catalysed by hypoxanthine phosphoribosyltransferase: hpt (EKH84_11655), hpt (EKH84_20430).
Adenine <=> Deoxyadenosine. Deoxyadenosine + Orthophosphate <=> Adenine + 2-Deoxy-D-ribose 1-phosphate (R02557, EC 2.4.2.1). Catalysed by purine-nucleoside phosphorylase: deoD.
dAMP <=> dADP. ATP + dAMP <=> ADP + dADP (R01547, EC 2.7.4.3). Catalysed by adenylate kinase: EKH84_21190.
dAMP <=> Deoxyadenosine. dAMP + H2O <=> Deoxyadenosine + Orthophosphate (R02088, EC 3.1.3.5). Catalysed by 5'-nucleotidase: EKH84_06520.
Deoxyadenosine => Deoxyinosine. Deoxyadenosine + H2O <=> Deoxyinosine + Ammonia (R02556, EC 3.5.4.4). Catalysed by adenosine deaminase: add.
Deoxyinosine <=> Hypoxanthine. Deoxyinosine + Orthophosphate <=> Hypoxanthine + 2-Deoxy-D-ribose 1-phosphate (R02748, EC 2.4.2.1). Catalysed by purine-nucleoside phosphorylase: deoD.
AMP <=> Adenine. AMP + Diphosphate <=> Adenine + 5-Phospho-alpha-D-ribose 1-diphosphate (R00190, EC 2.4.2.7). Catalysed by adenine phosphoribosyltransferase: EKH84_15355.
Adenosine <=> Adenine. Adenosine + Orthophosphate <=> Adenine + alpha-D-Ribose 1-phosphate (R01561, EC 2.4.2.1). Catalysed by purine-nucleoside phosphorylase: deoD; purine-nucleoside/S-methyl-5'-thioadenosine phosphorylase / adenosine deaminase: pgeF; purine/pyrimidine-nucleoside phosphorylase: EKH84_08700.
Xanthine => Xanthosine 5'-phosphate. Xanthosine 5'-phosphate + Diphosphate <=> Xanthine + 5-Phospho-alpha-D-ribose 1-diphosphate (R02142, EC 2.4.2.22, 2.4.2.8). Catalysed by hypoxanthine phosphoribosyltransferase: hpt; xanthine phosphoribosyltransferase: EKH84_18995.
Xanthosine 5'-phosphate => Xanthosine. Xanthosine 5'-phosphate + H2O <=> Xanthosine + Orthophosphate (R02719, EC 3.1.3.5). Catalysed by 5'-nucleotidase: EKH84_06520.
Xanthosine <=> Xanthine. Xanthosine + Orthophosphate <=> Xanthine + alpha-D-Ribose 1-phosphate (R02297, EC 2.4.2.1). Catalysed by purine-nucleoside phosphorylase: deoD; purine/pyrimidine-nucleoside phosphorylase: EKH84_08700.
ADP => P1,P4-Bis(5'-adenosyl)tetraphosphate. ADP + ATP <=> Orthophosphate + P1,P4-Bis(5'-adenosyl)tetraphosphate (R00126, EC 2.7.7.53). Catalysed by ATP adenylyltransferase: EKH84_02555.
ATP => AMP. ATP + H2O <=> AMP + Diphosphate (R00087, EC 3.6.1.9). Catalysed by nucleoside triphosphate diphosphatase: mazG (EKH84_08280).
ATP => 3',5'-Cyclic AMP. ATP <=> 3',5'-Cyclic AMP + Diphosphate (R00089, EC 4.6.1.1). Catalysed by adenylate cyclase: EKH84_08380, EKH84_18080.
ATP => dATP. ATP + Formate <=> dATP + CO2 + H2O (R11634, EC 1.1.98.6). Catalysed by ribonucleoside-triphosphate reductase (formate): nrdD (EKH84_10975), nrdD (EKH84_12205), nrdD (EKH84_12220).
Guanine => GMP. GMP + Diphosphate <=> Guanine + 5-Phospho-alpha-D-ribose 1-diphosphate (R01229, EC 2.4.2.22, 2.4.2.8). Catalysed by hypoxanthine phosphoribosyltransferase: hpt; xanthine phosphoribosyltransferase: EKH84_18995.
dGTP => dGMP. dGTP + H2O <=> dGMP + Diphosphate (R01855, EC 3.6.1.-). Catalysed by XTP/dITP diphosphohydrolase: EKH84_08325.
dGMP <=> Deoxyguanosine. dGMP + H2O <=> Deoxyguanosine + Orthophosphate (R01968, EC 3.1.3.5). Catalysed by 5'-nucleotidase: EKH84_06520.
dGMP <=> dGDP. ATP + dGMP <=> ADP + dGDP (R02090, EC 2.7.4.8). Catalysed by guanylate kinase: EKH84_11315.
N6-Succino-2-amino-2'-deoxyadenylate => dZMP. N6-Succino-2-amino-2'-deoxyadenylate <=> dZMP + Fumarate (R12851, EC 4.3.2.2). Catalysed by adenylosuccinate lyase: EKH84_14940.
dZMP => dZDP. dZMP + ATP <=> dZDP + ADP (R12852, EC 2.7.4.8). Catalysed by guanylate kinase: EKH84_11315.
dZDP => dZTP. dZDP + ATP <=> dZTP + ADP (R12853, EC 2.7.4.6). Catalysed by nucleoside-diphosphate kinase: EKH84_05455.
Deoxyguanosine <=> Guanine. Deoxyguanosine + Orthophosphate <=> Guanine + 2-Deoxy-D-ribose 1-phosphate (R01969, EC 2.4.2.1). Catalysed by purine-nucleoside phosphorylase: deoD.
dGTP => Deoxyguanosine. dGTP + H2O <=> Deoxyguanosine + Triphosphate (R01856, EC 3.1.5.1). Catalysed by dGTPase: EKH84_14450.
GTP => GMP. GTP + H2O <=> GMP + Diphosphate (R00426, EC 3.6.1.9). Catalysed by nucleoside triphosphate diphosphatase: mazG.
GTP => Guanosine 3'-diphosphate 5'-triphosphate. ATP + GTP <=> AMP + Guanosine 3'-diphosphate 5'-triphosphate (R00429, EC 2.7.6.5). Catalysed by GTP diphosphokinase / guanosine-3',5'-bis(diphosphate) 3'-diphosphatase: EKH84_15350; GTP pyrophosphokinase: EKH84_17340.
Guanosine 3',5'-bis(diphosphate) <=> GDP. Guanosine 3',5'-bis(diphosphate) + H2O <=> GDP + Diphosphate (R00336, EC 3.1.7.2). Catalysed by GTP diphosphokinase / guanosine-3',5'-bis(diphosphate) 3'-diphosphatase: EKH84_15350.
GTP => 3',5'-Cyclic GMP. GTP <=> 3',5'-Cyclic GMP + Diphosphate (R00434, EC 4.6.1.1). Catalysed by adenylate cyclase: EKH84_08380, EKH84_18080.
GTP => dGTP. GTP + Formate <=> dGTP + CO2 + H2O (R11633, EC 1.1.98.6). Catalysed by ribonucleoside-triphosphate reductase (formate): nrdD.
IDP <=> ITP. ATP + IDP <=> ADP + ITP (R00722, EC 2.7.4.6). Catalysed by nucleoside-diphosphate kinase: EKH84_05455.
ITP => IMP. ITP + H2O <=> IMP + Diphosphate (R00720, EC 3.6.1.66). Catalysed by XTP/dITP diphosphohydrolase: EKH84_08325; nucleoside triphosphate diphosphatase: mazG.
ADP-ribose => D-Ribose 5-phosphate. ADP-ribose + H2O <=> AMP + D-Ribose 5-phosphate (R01054, EC 3.6.1.13, 3.6.1.-). Catalysed by ADP-ribose diphosphatase: EKH84_10525.
alpha-D-Ribose 1-phosphate <=> D-Ribose 5-phosphate (R01057, EC 5.4.2.2, 5.4.2.7). Catalysed by phosphoglucomutase: EKH84_01845; phosphopentomutase: EKH84_14070.
XTP => Xanthosine 5'-phosphate. XTP + H2O <=> Xanthosine 5'-phosphate + Diphosphate (R02720, EC 3.6.1.66). Catalysed by XTP/dITP diphosphohydrolase: EKH84_08325.
dIDP <=> dITP. ATP + dIDP <=> ADP + dITP (R03530, EC 2.7.4.6). Catalysed by nucleoside-diphosphate kinase: EKH84_05455.
dITP => 2'-Deoxyinosine 5'-phosphate. dITP + H2O <=> 2'-Deoxyinosine 5'-phosphate + Diphosphate (R03531, EC 3.6.1.66). Catalysed by XTP/dITP diphosphohydrolase: EKH84_08325.
2',3'-Cyclic AMP => 3'-AMP. 2',3'-Cyclic AMP + H2O <=> 3'-AMP (R03537, EC 3.1.4.16). Catalysed by 2',3'-cyclic-nucleotide 2'-phosphodiesterase / 3'-nucleotidase: EKH84_19120.
3'-AMP => Adenosine. 3'-AMP + H2O <=> Adenosine + Orthophosphate (R01562, EC 3.1.3.6). Catalysed by 2',3'-cyclic-nucleotide 2'-phosphodiesterase / 3'-nucleotidase: EKH84_19120.
2',3'-Cyclic GMP => Guanosine 3'-phosphate. 2',3'-Cyclic GMP + H2O <=> Guanosine 3'-phosphate (R05135, EC 3.1.4.16). Catalysed by 2',3'-cyclic-nucleotide 2'-phosphodiesterase / 3'-nucleotidase: EKH84_19120.
Guanosine 3'-phosphate => Guanosine. Guanosine 3'-phosphate + H2O <=> Guanosine + Orthophosphate (R02148, EC 3.1.3.6). Catalysed by 2',3'-cyclic-nucleotide 2'-phosphodiesterase / 3'-nucleotidase: EKH84_19120.
Sulfate => Adenylyl sulfate. ATP + Sulfate <=> Diphosphate + Adenylyl sulfate (R00529, EC 2.7.7.4). Catalysed by sulfate adenylyltransferase subunit 1: EKH84_03180; sulfate adenylyltransferase subunit 2: EKH84_03175.
Adenylyl sulfate => P1,P4-Bis(5'-adenosyl)tetraphosphate. Adenylyl sulfate + ATP <=> Sulfate + P1,P4-Bis(5'-adenosyl)tetraphosphate (R01618, EC 2.7.7.53). Catalysed by ATP adenylyltransferase: EKH84_02555.

Name of this pathway: Purine metabolism - Cellulosilyticum sp. WCF-2
KEGG pathway cew00230
Class: Metabolism > Nucleotide metabolism

Modules complete in this genome
De novo purine biosynthesis, PRPP + glutamine => IMP (M00048)
Adenine ribonucleotide biosynthesis, IMP => ADP,ATP (M00049)
Guanine ribonucleotide biosynthesis, IMP => GDP,GTP (M00050)
Deoxyribonucleotide biosynthesis, ADP/GDP/CDP/UDP => dATP/dGTP/dCTP/dUTP (M00053)
PRPP biosynthesis, ribose-5P => PRPP (M00005)
